A KEGG organism pathway
Organism: Myotis yumanensis (Yuma myotis) (Eukaryotes > Animals > Mammals > Chiroptera)
Genes are placed on KEGG's reference pathway by orthology. The organism may not use every step.

Interactions and regulation (reference wiring, genes placed by orthology)
UBA7 binds RPS27A group (RPS27A, UBB, UBC, 138998930 [RP-L40e], 138998938 [RP-L40e], 138998941 [RP-L40e], 138998950 [RP-L40e], 138998952 [RP-L40e], 139021131 [RP-L40e], 138992365 [RP-S27Ae], 139007596 [RP-S27Ae]).
PRKN has lost its interaction with UBE2L3/UBE2L6/139016991 [UBE2L3], the complex of PSMA6 group (PSMA6, PSMA2, PSMA4, PSMA7, PSMA8, PSMA5, PSMA1, PSMA3, PSMB6, PSMB7, PSMB3, PSMB2, PSMB5, PSMB1, PSMB4) + PSMC2 group (PSMC2, PSMC1, PSMC4, PSMC6, PSMC3, PSMC5, PSMD2, PSMD1, PSMD3, PSMD9, PSMD12, PSMD11, PSMD6, PSMD7, PSMD13, PSMD4, PSMD14, PSMD8, ADRM1, SEM1, 139009720 [PSMC1]), SNCA, GPR37, SEPTIN5 and SNCAIP.
UBE2L3/UBE2L6/139016991 [UBE2L3] binds RPS27A group.
RPS27A group binds RPS27A group.
SNCA inhibits the complex of PSMA6 group + PSMC2 group.
SNCA inhibits HSPA5.
HSPA5 inhibits ATF6, ERN1 and EIF2AK3.
ATF6 induces expression of DDIT3.
EIF2AK3 activates EIF2S1.
EIF2S1 activates ATF4.
ATF4 induces expression of DDIT3.
ERN1 activates XBP1.
Adenosine activates ADORA2A.
ADORA2A activates GNAL/GNAS/139013592 [GNAS].
GNAL/GNAS/139013592 [GNAS] activates ADCY5.
ADCY5 activates 3',5'-Cyclic AMP.
3',5'-Cyclic AMP activates PRKACB/PRKACA.
Calcium cation activates CALM3 group (CALM3, CALML6, CALML5, CALM1, CALM2, 139001798 [CALM], 139006314 [CALM], 139009651 [CALM], 139016088 [CALM], 139016822 [CALM]).
CALM3 group activates CAMK2A group (CAMK2A, CAMK2D, CAMK2B, CAMK2G).
CAMK2A group activates MAPT by phosphorylation.
PRKN activates PLCG1.
PLCG1 activates D-myo-Inositol 1,4,5-trisphosphate and Diacylglycerol.
D-myo-Inositol 1,4,5-trisphosphate activates ITPR1/ITPR2/ITPR3.
ITPR1/ITPR2/ITPR3 activates Calcium cation.
SNCA has lost its interaction with TH.
Dopamine has lost its interaction with DRD2 and DRD1.
DRD2 has lost its interaction with GNAI2/GNAI3/GNAI1.
GNAI2/GNAI3/GNAI1 has lost its interaction with ADCY5.
DRD1 has lost its interaction with GNAL/GNAS/139013592 [GNAS].
GNAL/GNAS/139013592 [GNAS] has lost its interaction with ADCY5.
ADCY5 has lost its interaction with 3',5'-Cyclic AMP.
3',5'-Cyclic AMP has lost its interaction with PRKACB/PRKACA.
SNCA inhibits SLC18A1/SLC18A2.
Rotenone inhibits NDUFV1 group (NDUFV1, NDUFV2, NDUFV3, NDUFA2, NDUFA3, COXFA4L2, COXFA4, NDUFA5, NDUFA6, NDUFA7, NDUFA8, NDUFA9, NDUFA10, NDUFAB1, NDUFA11, NDUFA12, NDUFA13, NDUFB2, NDUFB3, NDUFB4, NDUFB5, NDUFB6, NDUFB7, NDUFB8, NDUFB9, NDUFB10, NDUFB11, NDUFS1, NDUFS2, NDUFS3, NDUFS4, NDUFS5, NDUFS6, NDUFS7, NDUFS8, NDUFC1, NDUFC2, 139006792 [NDUFA1]).
Manganese inhibits SDHA group (SDHA, SDHB, SDHC, SDHD, 139020517 [SDHD]).
1-Methyl-4-phenylpyridinium inhibits NDUFV1 group.
PINK1 inhibits NDUFV1 group.
SNCA inhibits NDUFV1 group.
Calcium cation activates VDAC1 group (VDAC1, SLC25A6, SLC25A4, SLC25A31, PPIF, VDAC2, VDAC3, 139017004 [SLC25A4S], 139022325 [SLC25A4S]).
VDAC1 group activates 138995397 [CYC]/139022150 [CYC].
138995397 [CYC]/139022150 [CYC] activates CASP9.
CASP9 activates CASP3.
PINK1 has lost its interaction with HTRA2.
HTRA2 inhibits 138995397 [CYC]/139022150 [CYC].
APAF1 activates CASP9.
Maneb inhibits UQCRFS1 group (UQCRFS1, CYC1, UQCRC1, UQCRC2, UQCRH, UQCRB, UQCRQ, UQCR10, UQCR11).
PINK1 has lost its interaction with PRKN.
PRKN has lost its interaction with MFN1/MFN2.
PARK7 has lost its interaction with BCL2L1.
BCL2L1 has lost its interaction with BAX.
BAX activates 138995397 [CYC]/139022150 [CYC].
PRKN has lost its interaction with BAX.
SNCA inhibits KIF5A group (KIF5A, KIF5C, KIF5B, KLC3, KLC1, KLC4, KLC2).
Reactive oxygen species inhibits KEAP1 and TXN2/TXN/139022174 [TXN].
TXN2/TXN/139022174 [TXN] inhibits the complex of DAXX + MAP3K5.
The complex of DAXX + MAP3K5 activates MAPK10/MAPK9/MAPK8.
KEAP1 inhibits NFE2L2.
NFE2L2 induces expression of TXN2/TXN/139022174 [TXN].
DAXX has lost its interaction with PARK7 and TP53.
PARK7 has lost its interaction with the complex of DAXX + MAP3K5, NFE2L2 and TP53.
TP53 induces expression of DUSP1.

Genes
SDHA (139008598): succinate dehydrogenase (ubiquinone) flavoprotein subunit [K00234; EC 1.3.5.1]
SDHB (139002922): succinate dehydrogenase (ubiquinone) iron-sulfur subunit [K00235; EC 1.3.5.1]
SDHC (138996297): succinate dehydrogenase (ubiquinone) cytochrome b560 subunit [K00236]
SDHD (139017519): succinate dehydrogenase (ubiquinone) membrane anchor subunit [K00237]
139020517: succinate dehydrogenase (ubiquinone) membrane anchor subunit [K00237]
UQCRFS1 (138996967): ubiquinol-cytochrome c reductase iron-sulfur subunit [K00411; EC 7.1.1.8]
CYC1 (138993337): ubiquinol-cytochrome c reductase cytochrome c1 subunit [K00413]
UQCRC1 (138992430): ubiquinol-cytochrome c reductase core subunit 1 [K00414]
UQCRC2 (139009402): ubiquinol-cytochrome c reductase core subunit 2 [K00415]
UQCRH (139003231): ubiquinol-cytochrome c reductase subunit 6 [K00416]
UQCRB (138993091): cytochrome b-c1 complex subunit 7 [K00417]
UQCRQ (139011678): ubiquinol-cytochrome c reductase subunit 8 [K00418]
UQCR10 (138997560): ubiquinol-cytochrome c reductase subunit 9 [K00419]
UQCR11 (139010785): ubiquinol-cytochrome c reductase subunit 10 [K00420]
TH (139018537): tyrosine 3-monooxygenase [K00501; EC 1.14.16.2]
PLCG1 (139014149): (RefSeq) 1-phosphatidylinositol 4,5-bisphosphate phosphodiesterase gamma-1 isoform X1 [K01116; EC 3.1.4.11]
APAF1 (139007440): apoptotic protease-activating factor [K02084]
ATP5PB (138996056): F-type H+-transporting ATPase subunit b [K02127]
ATP5PF (139004188): F-type H+-transporting ATPase subunit 6 [K02131]
ATP5F1A (139014187): F-type H+-transporting ATPase subunit alpha [K02132]
ATP5F1B (139007014): F-type H+-transporting ATPase subunit beta [K02133; EC 7.1.2.2]
ATP5F1D (139010774): F-type H+-transporting ATPase subunit delta [K02134]
ATP5F1E (139013587): F-type H+-transporting ATPase subunit epsilon [K02135]
ATP5F1C (138992719): F-type H+-transporting ATPase subunit gamma [K02136]
ATP5PO (139004319): F-type H+-transporting ATPase subunit O [K02137]
ATP5PD (138994594): F-type H+-transporting ATPase subunit d [K02138]
BAX (138999802): apoptosis regulator BAX [K02159]
CALM3 (138999455): (RefSeq) calmodulin-3 [K02183]
CALML6 (139001589): (RefSeq) calmodulin-like protein 6 [K02183]
139001798: calmodulin-1-like [K02183]
CALML5 (139006303): (RefSeq) calmodulin-like protein 5 [K02183]
139006314: calmodulin-like protein 3 [K02183]
139009651: calmodulin-1 [K02183]
CALM1 (139010478): (RefSeq) calmodulin-1 [K02183]
139016088: calmodulin-1-like [K02183]
139016822: calmodulin-1-like [K02183]
CALM2 (139019879): (RefSeq) calmodulin-2 [K02183]
CASP3 (139005903): caspase 3 [K02187; EC 3.4.22.56]
COX4I1 (138997167): cytochrome c oxidase subunit 4 [K02263]
COX4I2 (139014527): cytochrome c oxidase subunit 4 [K02263]
COX5A (139020488): cytochrome c oxidase subunit 5a [K02264]
COX5B (139020168): cytochrome c oxidase subunit 5b [K02265]
COX6A1 (138997802): cytochrome c oxidase subunit 6a [K02266]
COX6A2 (139009359): cytochrome c oxidase subunit 6a [K02266]
COX6B1 (138996961): cytochrome c oxidase subunit 6b [K02267]
COX6B2 (138999918): cytochrome c oxidase subunit 6b [K02267]
139016189: cytochrome c oxidase subunit 6b [K02267]
COX6C (138992961): cytochrome c oxidase subunit 6c [K02268]
139008149: cytochrome c oxidase subunit 6c [K02268]
COX7A1 (138997059): cytochrome c oxidase subunit 7a [K02270]
COX7A2 (139012380): cytochrome c oxidase subunit 7a [K02270]
COX7A2L (139019851): cytochrome c oxidase subunit 7a [K02270]
139002152: cytochrome c oxidase subunit 7b [K02271]
COX7B2 (139007286): cytochrome c oxidase subunit 7b [K02271]
COX7C (139008733): cytochrome c oxidase subunit 7c [K02272]
COX8A (139018684): cytochrome c oxidase subunit 8 [K02273]
DAXX (139012621): death-associated protein 6 [K02308]
PSMA1 (139019059): 20S proteasome subunit alpha 6 [K02725; EC 3.4.25.1]
PSMA2 (139016543): 20S proteasome subunit alpha 2 [K02726; EC 3.4.25.1]
PSMA3 (139012863): 20S proteasome subunit alpha 7 [K02727; EC 3.4.25.1]
PSMA4 (138998343): 20S proteasome subunit alpha 3 [K02728; EC 3.4.25.1]
PSMA5 (138996362): 20S proteasome subunit alpha 5 [K02729; EC 3.4.25.1]
PSMA6 (139018942): 20S proteasome subunit alpha 1 [K02730; EC 3.4.25.1]
PSMA7 (139013579): (RefSeq) proteasome subunit alpha type-7 [K02731; EC 3.4.25.1]
PSMA8 (139014692): (RefSeq) proteasome subunit alpha-type 8 isoform X1 [K02731; EC 3.4.25.1]
PSMB1 (139012015): 20S proteasome subunit beta 6 [K02732; EC 3.4.25.1]
PSMB2 (139003165): 20S proteasome subunit beta 4 [K02734; EC 3.4.25.1]
PSMB3 (138994191): 20S proteasome subunit beta 3 [K02735; EC 3.4.25.1]
PSMB4 (138996384): 20S proteasome subunit beta 7 [K02736; EC 3.4.25.1]
PSMB5 (139017841): 20S proteasome subunit beta 5 [K02737; EC 3.4.25.1]
PSMB6 (138993654): 20S proteasome subunit beta 1 [K02738; EC 3.4.25.1]
PSMB7 (139020786): 20S proteasome subunit beta 2 [K02739; EC 3.4.25.1]
138998930: ubiquitin-ribosomal protein eL40 fusion protein-like [K02927]
138998938: ubiquitin-ribosomal protein eL40 fusion protein-like [K02927]
138998941: ubiquitin-ribosomal protein eL40 fusion protein-like [K02927]
138998950: ubiquitin-ribosomal protein eL40 fusion protein-like [K02927]
138998952: ubiquitin-ribosomal protein eL40 fusion protein-like [K02927]
139021131: ubiquitin-ribosomal protein eL40 fusion protein-like [K02927]
138992365: ubiquitin-ribosomal protein eS31 fusion protein-like [K02977]
139007596: ubiquitin-ribosomal protein eS31 fusion protein-like [K02977]
RPS27A (139019905): ubiquitin-ribosomal protein eS31 fusion protein [K02977]
PSMD2 (139004043): 26S proteasome regulatory subunit N1 [K03028]
PSMD4 (138995848): 26S proteasome regulatory subunit N10 [K03029]
PSMD14 (139015285): 26S proteasome regulatory subunit N11 [K03030]
PSMD8 (138996692): 26S proteasome regulatory subunit N12 [K03031]
PSMD1 (139015099): 26S proteasome regulatory subunit N2 [K03032]
PSMD3 (138993872): 26S proteasome regulatory subunit N3 [K03033]
PSMD12 (138993655): 26S proteasome regulatory subunit N5 [K03035]
PSMD11 (138993665): 26S proteasome regulatory subunit N6 [K03036]
PSMD6 (138992266): 26S proteasome regulatory subunit N7 [K03037]
PSMD7 (138997372): 26S proteasome regulatory subunit N8 [K03038]
PSMD13 (139018633): 26S proteasome regulatory subunit N9 [K03039]
PSMC2 (139016492): 26S proteasome regulatory subunit T1 [K03061]
139009720: 26S proteasome regulatory subunit T2 [K03062]
PSMC1 (139010498): 26S proteasome regulatory subunit T2 [K03062]
PSMC4 (138996841): 26S proteasome regulatory subunit T3 [K03063]
PSMC6 (139013543): 26S proteasome regulatory subunit T4 [K03064]
PSMC3 (139018933): 26S proteasome regulatory subunit T5 [K03065]
PSMC5 (138994880): 26S proteasome regulatory subunit T6 [K03066]
EIF2S1 (139012308): (RefSeq) eukaryotic translation initiation factor 2 subunit 1 [K03237]
TXN2 (139005766): thioredoxin [K03671]
TXN (139020872): thioredoxin [K03671]
139022174: thioredoxin [K03671]
NDUFS1 (139014952): NADH dehydrogenase (ubiquinone) Fe-S protein 1 [K03934; EC 7.1.1.2]
NDUFS2 (138996280): NADH dehydrogenase (ubiquinone) Fe-S protein 2 [K03935; EC 7.1.1.2]
NDUFS3 (139018938): NADH dehydrogenase (ubiquinone) Fe-S protein 3 [K03936; EC 7.1.1.2]
NDUFS4 (139008475): NADH dehydrogenase (ubiquinone) Fe-S protein 4 [K03937]
NDUFS5 (139003204): NADH dehydrogenase (ubiquinone) Fe-S protein 5 [K03938]
NDUFS6 (139008584): NADH dehydrogenase (ubiquinone) Fe-S protein 6 [K03939]
NDUFS7 (139010768): NADH dehydrogenase (ubiquinone) Fe-S protein 7 [K03940; EC 7.1.1.2]
NDUFS8 (139018830): NADH dehydrogenase (ubiquinone) Fe-S protein 8 [K03941; EC 7.1.1.2]
NDUFV1 (139018821): NADH dehydrogenase (ubiquinone) flavoprotein 1 [K03942; EC 7.1.1.2]
NDUFV2 (139014018): NADH dehydrogenase (ubiquinone) flavoprotein 2 [K03943; EC 7.1.1.2]
NDUFV3 (139004257): NADH dehydrogenase (ubiquinone) flavoprotein 3 [K03944]
139006792: NADH dehydrogenase (ubiquinone) 1 alpha subcomplex subunit 1 [K03945]
NDUFA2 (139010413): NADH dehydrogenase (ubiquinone) 1 alpha subcomplex subunit 2 [K03946]
NDUFA3 (139000073): NADH dehydrogenase (ubiquinone) 1 alpha subcomplex subunit 3 [K03947]
COXFA4L2 (139006996): NADH dehydrogenase (ubiquinone) 1 alpha subcomplex subunit 4 [K03948]
COXFA4 (139016964): NADH dehydrogenase (ubiquinone) 1 alpha subcomplex subunit 4 [K03948]
NDUFA5 (139016165): NADH dehydrogenase (ubiquinone) 1 alpha subcomplex subunit 5 [K03949]
NDUFA6 (139007623): NADH dehydrogenase (ubiquinone) 1 alpha subcomplex subunit 6 [K03950]
NDUFA7 (139011246): NADH dehydrogenase (ubiquinone) 1 alpha subcomplex subunit 7 [K03951]
NDUFA8 (139020836): NADH dehydrogenase (ubiquinone) 1 alpha subcomplex subunit 8 [K03952]
NDUFA9 (139006835): NADH dehydrogenase (ubiquinone) 1 alpha subcomplex subunit 9 [K03953]
NDUFA10 (139015153): NADH dehydrogenase (ubiquinone) 1 alpha subcomplex subunit 10 [K03954]
NDUFAB1 (139009384): NADH dehydrogenase (ubiquinone) 1 alpha/beta subcomplex 1, acyl-carrier protein [K03955]
NDUFA11 (139010879): NADH dehydrogenase (ubiquinone) 1 alpha subcomplex subunit 11 [K03956]
NDUFB2 (139016260): NADH dehydrogenase (ubiquinone) 1 beta subcomplex subunit 2 [K03958]
NDUFB3 (139014911): NADH dehydrogenase (ubiquinone) 1 beta subcomplex subunit 3 [K03959]
NDUFB4 (139003879): NADH dehydrogenase (ubiquinone) 1 beta subcomplex subunit 4 [K03960]
NDUFB5 (139004076): NADH dehydrogenase (ubiquinone) 1 beta subcomplex subunit 5 [K03961]
NDUFB6 (139021135): NADH dehydrogenase (ubiquinone) 1 beta subcomplex subunit 6 [K03962]
NDUFB7 (139011005): NADH dehydrogenase (ubiquinone) 1 beta subcomplex subunit 7 [K03963]
NDUFB8 (139021809): NADH dehydrogenase (ubiquinone) 1 beta subcomplex subunit 8 [K03964]
NDUFB9 (138993183): NADH dehydrogenase (ubiquinone) 1 beta subcomplex subunit 9 [K03965]
NDUFB10 (139009187): NADH dehydrogenase (ubiquinone) 1 beta subcomplex subunit 10 [K03966]
NDUFC1 (139010576): NADH dehydrogenase (ubiquinone) 1 subunit C1 [K03967]
NDUFC2 (139017373): NADH dehydrogenase (ubiquinone) 1 subunit C2 [K03968]
DRD1 (139011576): dopamine receptor D1 [K04144]
DRD2 (139018303): dopamine receptor D2 [K04145]
GPR37 (139016170): prosaposin receptor [K04243]
ADORA2A (138997602): adenosine receptor A2a [K04266]
PRKACB (139003501): protein kinase A [K04345; EC 2.7.11.11]
PRKACA (139011016): protein kinase A [K04345; EC 2.7.11.11]
ATF4 (139007581): cyclic AMP-dependent transcription factor ATF-4 [K04374]
MAPT (138994739): (RefSeq) microtubule-associated protein tau isoform X1 [K04380]
CASP9 (139002900): caspase 9 [K04399; EC 3.4.22.62]
MAP3K5 (139012195): mitogen-activated protein kinase kinase kinase 5 [K04426; EC 2.7.11.25]
MAPK10 (138993863): mitogen-activated protein kinase 8/9/10 (c-Jun N-terminal kinase) [K04440; EC 2.7.11.24]
MAPK9 (139011301): mitogen-activated protein kinase 8/9/10 (c-Jun N-terminal kinase) [K04440; EC 2.7.11.24]
MAPK8 (139022111): mitogen-activated protein kinase 8/9/10 (c-Jun N-terminal kinase) [K04440; EC 2.7.11.24]
TP53 (138994016): tumor protein p53 [K04451]
DDIT3 (139006990): DNA damage-inducible transcript 3 [K04452]
CAMK2A (139010323): calcium/calmodulin-dependent protein kinase (CaM kinase) II [K04515; EC 2.7.11.17]
CAMK2D (139011314): calcium/calmodulin-dependent protein kinase (CaM kinase) II [K04515; EC 2.7.11.17]
CAMK2B (139016612): calcium/calmodulin-dependent protein kinase (CaM kinase) II [K04515; EC 2.7.11.17]
CAMK2G (139022031): calcium/calmodulin-dependent protein kinase (CaM kinase) II [K04515; EC 2.7.11.17]
SNCA (138993479): (RefSeq) alpha-synuclein isoform X1 [K04528]
UBE2L3 (138998165): ubiquitin-conjugating enzyme E2 L3 isoform X1 [K04552; EC 2.3.2.23]
139016991: ubiquitin-conjugating enzyme E2 L3-like isoform X1 [K04552; EC 2.3.2.23]
UBE2L6 (139018959): ubiquitin/ISG15-conjugating enzyme E2 L6 [K04553; EC 2.3.2.23]
UBE2J2 (139002750): ubiquitin-conjugating enzyme E2 J2 [K04554; EC 2.3.2.23]
UBE2G2 (139004217): ubiquitin-conjugating enzyme E2 G2 [K04555; EC 2.3.2.23]
PRKN (139012043): (RefSeq) E3 ubiquitin-protein ligase parkin isoform X1 [K04556; EC 2.3.2.31]
SEPTIN5 (138997695): (RefSeq) septin-5 isoform X1 [K04557]
SNCAIP (139008841): synphilin-1 [K04558]
SOD1 (139004342): superoxide dismutase, Cu-Zn family [K04565; EC 1.15.1.1]
BCL2L1 (139013791): Bcl-2-like 1 (apoptosis regulator Bcl-X) [K04570]
GNAI2 (138992480): guanine nucleotide-binding protein G(i) subunit alpha [K04630]
GNAI3 (138996044): guanine nucleotide-binding protein G(i) subunit alpha [K04630]
GNAI1 (139016472): guanine nucleotide-binding protein G(i) subunit alpha [K04630]
GNAS (139013590): guanine nucleotide-binding protein G(s) subunit alpha [K04632]
139013592: guanine nucleotide-binding protein G(s) subunit alpha [K04632]
GNAL (139014027): guanine nucleotide-binding protein G(olf) subunit alpha [K04633]
ITPR1 (138992530): inositol 1,4,5-triphosphate receptor type 1 [K04958]
ITPR2 (139007261): inositol 1,4,5-triphosphate receptor type 2 [K04959]
ITPR3 (139012611): inositol 1,4,5-triphosphate receptor type 3 [K04960]
RYR3 (139005618): ryanodine receptor 3 [K04963]
SLC6A3 (139008049): solute carrier family 6 (neurotransmitter transporter, dopamine) member 3 [K05036]
UCHL1 (138996416): ubiquitin carboxyl-terminal hydrolase L1 [K05611; EC 3.4.19.12]
NFE2L2 (139015206): nuclear factor erythroid 2-related factor 2 [K05638]
PARK7 (139001605): protein DJ-1 [K05687; EC 3.5.1.124]
PINK1 (139002952): (RefSeq) serine\/threonine-protein kinase PINK1, mitochondrial [K05688; EC 2.7.11.1]
VDAC1 (139010489): voltage-dependent anion channel protein 1 [K05862]
SLC25A6 (139000543): solute carrier family 25 (mitochondrial adenine nucleotide translocator), member 4/5/6/31 [K05863]
SLC25A4 (139005906): solute carrier family 25 (mitochondrial adenine nucleotide translocator), member 4/5/6/31 [K05863]
SLC25A31 (139011707): solute carrier family 25 (mitochondrial adenine nucleotide translocator), member 4/5/6/31 [K05863]
139017004: solute carrier family 25 (mitochondrial adenine nucleotide translocator), member 4/5/6/31 [K05863]
139022325: solute carrier family 25 (mitochondrial adenine nucleotide translocator), member 4/5/6/31 [K05863]
MFN2 (139002880): (RefSeq) mitofusin-2 isoform X1 [K06030; EC 3.6.5.-]
ADRM1 (139013573): 26S proteasome regulatory subunit N13 [K06691]
PSMD9 (138997775): 26S proteasome regulatory subunit N4 [K06693]
139000999: tubulin beta [K07375]
139003667: tubulin beta [K07375]
139003669: tubulin beta [K07375]
TUBB4A (139010897): tubulin beta [K07375]
TUBB (139012736): tubulin beta [K07375]
TUBB6 (139014031): tubulin beta [K07375]
TUBB1 (139014401): tubulin beta [K07375]
TUBB4B (139020606): tubulin beta [K07375]
ADCY5 (139003913): adenylate cyclase 5 [K08045; EC 4.6.1.1]
SLC18A1 (139009953): MFS transporter, DHA1 family, solute carrier family 18 (vesicular amine transporter), member A1/2 [K08155]
SLC18A2 (139021701): MFS transporter, DHA1 family, solute carrier family 18 (vesicular amine transporter), member A1/2 [K08155]
HTRA2 (139020030): HtrA serine peptidase 2 [K08669; EC 3.4.21.108]
138995397: cytochrome c-like [K08738]
139022150: cytochrome c-like [K08738]
UBB (138993762): ubiquitin B/C [K08770]
UBC (138997962): ubiquitin B/C [K08770]
LRRK2 (139007222): (RefSeq) leucine-rich repeat serine\/threonine-protein kinase 2 isoform X1 [K08844; EC 2.7.11.1]
ERN1 (138993792): serine/threonine-protein kinase/endoribonuclease IRE1 [K08852; EC 2.7.11.1, 3.1.26.-]
EIF2AK3 (139003691): eukaryotic translation initiation factor 2-alpha kinase 3 [K08860; EC 2.7.11.1]
XBP1 (138997662): (RefSeq) LOW QUALITY PROTEIN: X-box-binding protein 1 [K09027]
ATF6 (138996206): cyclic AMP-dependent transcription factor ATF-6 alpha [K09054]
HSPA5 (139020776): (RefSeq) endoplasmic reticulum chaperone BiP [K09490; EC 5.6.1.10]
PPIF (139022051): peptidyl-prolyl isomerase F (cyclophilin D) [K09565; EC 5.2.1.8]
KIF5A (139006983): (RefSeq) kinesin heavy chain [K10396; EC 5.6.1.3]
KIF5C (139015329): (RefSeq) kinesin heavy chain [K10396; EC 5.6.1.3]
KIF5B (139019827): (RefSeq) kinesin-1 heavy chain [K10396; EC 5.6.1.3]
KLC3 (138999447): kinesin light chain [K10407]
KLC1 (139008555): kinesin light chain [K10407]
KLC4 (139012501): kinesin light chain [K10407]
KLC2 (139018776): kinesin light chain [K10407]
KEAP1 (139010938): kelch-like protein 19 [K10456]
UBE2G1 (138994765): ubiquitin-conjugating enzyme E2 G1 [K10575; EC 2.3.2.23]
UBE2J1 (139012332): ubiquitin-conjugating enzyme E2 J1 [K10578; EC 2.3.2.23]
UBA7 (138992280): ubiquitin-activating enzyme E1-like [K10698; EC 6.2.1.45]
SEM1 (139016955): (RefSeq) 26S proteasome complex subunit SEM1 isoform X1 [K10881]
NDUFB11 (139007633): NADH dehydrogenase (ubiquinone) 1 beta subcomplex subunit 11 [K11351]
NDUFA12 (139005714): NADH dehydrogenase (ubiquinone) 1 alpha subcomplex subunit 12 [K11352]
NDUFA13 (139011176): NADH dehydrogenase (ubiquinone) 1 alpha subcomplex subunit 13 [K11353]
SLC39A1 (138995787): solute carrier family 39 (zinc transporter), member 1/2/3 [K14709]
SLC39A2 (139003890): solute carrier family 39 (zinc transporter), member 1/2/3 [K14709]
139004172: solute carrier family 39 (zinc transporter), member 1/2/3 [K14709]
139004177: solute carrier family 39 (zinc transporter), member 1/2/3 [K14709]
SLC39A3 (139010810): solute carrier family 39 (zinc transporter), member 1/2/3 [K14709]
SLC39A4 (138993354): solute carrier family 39 (zinc transporter), member 4 [K14710]
SLC39A5 (139007034): solute carrier family 39 (zinc transporter), member 5 [K14711]
SLC39A6 (139014167): solute carrier family 39 (zinc transporter), member 6 [K14712]
SLC39A7 (139012632): solute carrier family 39 (zinc transporter), member 7 [K14713]
SLC39A8 (138992990): solute carrier family 39 (zinc transporter), member 8 [K14714]
SLC39A9 (139012161): solute carrier family 39 (zinc transporter), member 9 [K14715]
SLC39A10 (139014876): solute carrier family 39 (zinc transporter), member 10 [K14716]
SLC39A11 (138994422): solute carrier family 39 (zinc transporter), member 11 [K14717]
VDAC2 (139022040): voltage-dependent anion channel protein 2 [K15040]
VDAC3 (139006028): voltage-dependent anion channel protein 3 [K15041]
MCU (139022008): calcium uniporter protein, mitochondrial [K20858]
DUSP1 (139010221): dual specificity protein phosphatase 1 [K21278; EC 3.1.3.16, 3.1.3.48]
MFN1 (139004084): mitofusin 1 [K21356; EC 3.6.5.-]
SLC11A2 (139007134): natural resistance-associated macrophage protein 2 [K21398]

Name of this pathway: Parkinson disease - Myotis yumanensis (Yuma myotis)
KEGG pathway myum05012
Class: Human Diseases > Neurodegenerative disease
